Organism: Luteimonas cucumeris. Proteins placed by automatic annotation (unreviewed entries).

Sub-pathway: L-threonine from L-aspartate
Step 1 of 5: aspartate kinase (EC 2.7.2.4); homoserine dehydrogenase (EC 1.1.1.3). Genes: IP90_00399 (A0A562LEU7)
  L-aspartate + ATP = 4-phospho-L-aspartate + ADP [RHEA:23776]
  L-homoserine + NAD(+) = L-aspartate 4-semialdehyde + NADH + H(+) [RHEA:15757]
  L-homoserine + NADP(+) = L-aspartate 4-semialdehyde + NADPH + H(+) [RHEA:15761]
Step 2 of 5: aspartate-semialdehyde dehydrogenase (EC 1.2.1.11). Genes: asd (IP90_00843, A0A562LAS6)
  L-aspartate 4-semialdehyde + phosphate + NADP(+) = 4-phospho-L-aspartate + NADPH + H(+) [RHEA:24284]
Step 3 of 5: homoserine dehydrogenase (EC 1.1.1.3). Genes: IP90_00609 (A0A562LFE5)
  L-homoserine + NAD(+) = L-aspartate 4-semialdehyde + NADH + H(+) [RHEA:15757]
  L-homoserine + NADP(+) = L-aspartate 4-semialdehyde + NADPH + H(+) [RHEA:15761]
Step 4 of 5: homoserine kinase (EC 2.7.1.39). Genes: thrB (IP90_00398, A0A562LEV6)
  L-homoserine + ATP = O-phospho-L-homoserine + ADP + H(+) [RHEA:13985]

Not placed at a step:
Other members. Genes: IP90_02814 (A0A562KY49)

Pathway: L-threonine biosynthesis (amino-acid biosynthesis) in Luteimonas cucumeris.
